Novobiocin biosynthesis - Xanthomonas euvesicatoria pv. citrumelo F1
KEGG pathway xax00401
Organism: Xanthomonas euvesicatoria pv. citrumelo F1 (Prokaryotes > Bacteria > other Gammaproteobacteria > Xanthomonas)
Projected from a reference pathway through KEGG orthologs, so not all of it need apply to this organism.
Class: Metabolism > Biosynthesis of other secondary metabolites

Reactions:
- L-Tyrosine <=> 3-(4-Hydroxyphenyl)pyruvate. L-Tyrosine + 2-Oxoglutarate <=> 3-(4-Hydroxyphenyl)pyruvate + L-Glutamate (R00734, EC 2.6.1.57, 2.6.1.9). Catalysed by histidinol-phosphate aminotransferase: hisC (XACM_1598), hisC (XACM_1856), hisC3 (XACM_3310); aromatic-amino-acid transaminase: tyrB (XACM_0100).
- Prephenate => 3-(4-Hydroxyphenyl)pyruvate. Prephenate + NAD+ <=> 3-(4-Hydroxyphenyl)pyruvate + CO2 + NADH + H+ (R01728, EC 1.3.1.12). Catalysed by prephenate dehydrogenase: XACM_1495.
